Nitrate assimilation

Organism: Medicago truncatula
Source: Plant Reactome R-MTR-1119291; GO: nitrate assimilation (GO:0042128)

Inferred computationally, by protein orthology, from the curated rice pathway; names of forms and residue numbers follow that pathway's proteins.

Part of: Inorganic nutrients metabolism

Steps (the source gives no order):

(1) Formation of L-Gln from L-Glu in cytosol
Inputs: NH3 + ATP + L-Glu
Outputs: ADP + L-Gln + Pi
Location: cytosol
Catalyst: glutamate-ammonia ligase, glutamine synthetase activity (EC 6.3.1.2)
Where:
  L-Glu = L-glutamate(1-)
  L-Gln = L-glutamine zwitterion
  glutamate-ammonia ligase = any of Homologues of glutamate-ammonia ligase, LOC11431638
  Homologues of glutamate-ammonia ligase = any of LOC11406645, LOC11427840
Leads on, in another pathway, to: L-glutamine+2-oxaloglutarate+ 2 reduced ferredoxins->2 L-glutamate+2 oxidized ferredoxins (in Glutamate biosynthesis V); glutamate synthesis (NADH dependent) plastidic (in Glutamate biosynthesis IV)

(2) nitrate reductase (NADH)
Inputs: H+ + NADH + NO3-
Outputs: H2O + NAD+ + Nitrite
Location: cytosol
Catalyst: Homologues of nitrate reductase (LOC_OS02G53130), nitrate reductase (NADH) activity (EC 1.7.1.1)
Where:
  NO3- = nitrate
  Homologues of nitrate reductase (LOC_OS02G53130) = any of LOC11410374, LOC11428809, LOC11415881

Members (6): LOC11406645, LOC11410374, LOC11415881, LOC11427840, LOC11428809, LOC11431638